D-alanine biosynthesis in Desulforamulus aeronauticus DSM 10349

Class: Amino-acid biosynthesis. Proteins placed by automatic annotation (unreviewed entries).

Sub-pathway: D-alanine from L-alanine
Step 1 of 1: alanine racemase (EC 5.1.1.1). Genes: SAMN02745123_02742 (A0A1M6UGA5)
  L-alanine = D-alanine [RHEA:20249]
